Organism: Cucurbita maxima. Proteins placed by automatic annotation (unreviewed entries).

Sub-pathway: agmatine from L-arginine
Step 1 of 1: arginine decarboxylase (EC 4.1.1.19). Genes: LOC111484202 (A0A6J1JG47), LOC111499538 (A0A6J1L3D5)
  L-arginine + H(+) = agmatine + CO2 [RHEA:17641]

Pathway: agmatine biosynthesis (amine and polyamine biosynthesis) in Cucurbita maxima.
